Pathway: beta-Lactam resistance - Deinococcus geothermalis
KEGG pathway dge01501
Organism: Deinococcus geothermalis (Prokaryotes > Bacteria > Deinococcota > Deinococcus)
Genes are placed on KEGG's reference pathway by orthology. The organism may not use every step.
Class: Human Diseases > Drug resistance: antimicrobial

Interactions and regulation (reference wiring, genes placed by orthology):
* Key: -> activation, -| inhibition, => induced expression, =| repressed expression, --- binding, -+- dissociation, ..> indirect effect, -/- lost interaction, ... state change.
* beta-Lactam antibiotics -| PBP1 protein; Dgeo_0768 [ftsI]; the complex of Dgeo_1439 [acrB]/Dgeo_2116 [acrB] + Dgeo_1438 [acrA]/Dgeo_2117 [acrA] + Dgeo_1523 [tolC]/Dgeo_2119 [tolC]

Genes:
* Dgeo_1079: Beta-N-acetylhexosaminidase [K01207; EC 3.2.1.52]
* Dgeo_2780: glycoside hydrolase, family 3-like protein [K01207; EC 3.2.1.52]
* Dgeo_1438: secretion protein HlyD [K03585]
* Dgeo_2117: secretion protein HlyD [K03585]
* Dgeo_1439: Cation/multidrug efflux pump [K18138]
* Dgeo_2116: acriflavin resistance protein [K18138]
* Dgeo_1523: outer membrane efflux protein [K12340]
* Dgeo_2119: outer membrane efflux protein [K12340]
* PBP1 protein (Dgeo_2464): transglycosylase, transpeptidase domain [K05366; EC 2.4.99.28, 3.4.16.4]
* Dgeo_0768: Peptidoglycan glycosyltransferase [K03587; EC 3.4.16.4]
